Organism: Desulfurispirillum indicum S5. Proteins placed by automatic annotation (unreviewed entries).

Sub-pathway: cob(II)yrinate a,c-diamide from sirohydrochlorin (anaerobic route)
Step 6 of 10: cobalt-precorrin-5B (C(1))-methyltransferase (EC 2.1.1.195). Genes: cbiD (Selin_1696, E6W0T0)
  Co-precorrin-5B + S-adenosyl-L-methionine = Co-precorrin-6A + S-adenosyl-L-homocysteine [RHEA:26285]
Step 10 of 10: cobyrinate a,c-diamide synthase (glutamine-hydrolyzing) (EC 6.3.5.11). Genes: cbiA (Selin_1689, E6W0S3)
  cob(II)yrinate + 2 L-glutamine + 2 ATP + 2 H2O = cob(II)yrinate a,c diamide + 2 L-glutamate + 2 ADP + 2 phosphate + 2 H(+) [RHEA:26289]

Sub-pathway: adenosylcobalamin from cob(II)yrinate a,c-diamide
Step 5 of 7: adenosylcobinamide-phosphate guanylyltransferase (EC 2.7.7.62); adenosylcobinamide kinase (EC 2.7.1.156). Genes: Selin_2102 (E6W2Z7)
  adenosylcob(III)inamide phosphate + GTP + H(+) = adenosylcob(III)inamide-GDP + diphosphate [RHEA:22712]
  adenosylcob(III)inamide + ATP = adenosylcob(III)inamide phosphate + ADP + H(+) [RHEA:15769]
  adenosylcob(III)inamide + GTP = adenosylcob(III)inamide phosphate + GDP + H(+) [RHEA:15765]
Step 7 of 7: adenosylcobinamide-GDP ribazoletransferase (EC 2.7.8.26). Genes: cobS (Selin_2100, E6W2Z5)
  alpha-ribazole 5'-phosphate + adenosylcob(III)inamide-GDP = adenosylcob(III)alamin 5'-phosphate + GMP + H(+) [RHEA:23560]
  alpha-ribazole + adenosylcob(III)inamide-GDP = adenosylcob(III)alamin + GMP + H(+) [RHEA:16049]

Not placed at a step:
Other members. Genes: cobD (Selin_1684, E6W0R9), Selin_1686 (E6W0S0), cobQ (Selin_1687, E6W0S1), Selin_1690 (E6W0S4), Selin_1691 (E6W0S5), Selin_1692 (E6W0S6), Selin_1694 (E6W0S8), Selin_1695 (E6W0S9)

Pathway: adenosylcobalamin biosynthesis (cofactor biosynthesis) in Desulfurispirillum indicum S5.
